# Clade-specific metabolism > Brassicaceae

Organism: Prasinoderma coloniale
Source: MapMan bin assignment (PLAZA 5.0)

Clade-specific metabolism > Brassicaceae > glucosinolate biosynthesis (2):
- PRCOL_00006259
- PRCOL_00001939

Identifier: 30.1
Parent bin: Clade-specific metabolism
Child terms with annotated genes: Clade-specific metabolism > Brassicaceae > glucosinolate biosynthesis (2)
